Viral protein interaction with cytokine and cytokine receptor - Macaca thibetana thibetana (Pere David's macaque)
KEGG pathway mthb04061
Organism: Macaca thibetana thibetana (Pere David's macaque) (Eukaryotes > Animals > Mammals > Primates)
The steps and any description are KEGG's general ones. This genome's genes are matched to them by orthology.
Class: Environmental Information Processing > Signaling molecules and interaction

Interactions and regulation (reference wiring, genes placed by orthology):
Key: -> activation, -| inhibition, => induced expression, =| repressed expression, --- binding, -+- dissociation, ..> indirect effect, -/- lost interaction, ... state change.
CCL5 group (CCL5, CCL8, CCL14, CCL16, CCL15, CCL13, CCL7, 126939308 [CCL3], 126939310 [CCL3], 126939314 [CCL3], 126938396 [CCL15_23]) -> CCR1
CCL15 group (CCL5, CCL15, CCL13, CCL7, CCL11, CCL24, CCL26, CCL27, CCL28, 126938396 [CCL15_23], 126937437 [CCL27]) -> CCR3
CCL20 -> CCR6
CCL1 -> CCR8
CXCL2 group (CXCL2, CXCL1, CXCL6, CXCL8, 126954911 [CXCL1_2_3], 126955314 [CXCL1_2_3], 126954434 [CXCL5_6], 126954435 [CXCL5_6], 126954442 [CXCL5_6]) -> CXCR1
126962810 [CXCL12] -> CXCR4/ACKR3
IL10 -> the complex of IL10RB + IL10RA
TNF -> TNFRSF1A; TNFRSF1B
LTA -> TNFRSF1A; LTBR; TNFRSF1B; TNFRSF14
TNFSF14 -> LTBR; TNFRSF14
CCL17/CCL22/CCL5 -> CCR4
CXCL1 group (CXCL2, CXCL1, CXCL6, CXCL8, PPBP, 126954911 [CXCL1_2_3], 126955314 [CXCL1_2_3], 126954434 [CXCL5_6], 126954435 [CXCL5_6], 126954442 [CXCL5_6]) -> CXCR2
IL6 -> IL6R
CCL8 group (CCL8, CCL13, CCL7, CCL2, CCL27, 126937437 [CCL27]) -> CCR2
CCL25 -> CCR9/ACKR4
IL2 -> the complex of IL2RG + IL2RB + IL2RA; the complex of IL2RG + IL2RB
TNFSF10 -> TNFRSF10A/TNFRSF10B; 126961282 [TNFRSF10C]/126961275 [TNFRSF10D]/126961279 [TNFRSF10D]
126939308 [CCL3] group (CCL5, CCL8, 126939308 [CCL3], 126939310 [CCL3], 126939314 [CCL3], 126939009 [CCL4], 126939010 [CCL4], 126939311 [CCL4], 126939312 [CCL4], 126939313 [CCL4]) -> CCR5
CCL27/CCL28/126937437 [CCL27] -> CCR10
PF4V1 group (PF4V1, CXCL9, CXCL10, CXCL11, CXCL13, 126954918 [PF4]) -> CXCR3
CXCL13 -> CXCR5
126950896 [XCL]/126950917 [XCL] -> XCR1
IL18/IL37 -> the complex of IL18RAP + IL18R1
CCL19/CCL21 -> ACKR4/CCR7
CX3CL1 -> CX3CR1
IL19/IL20/IL24 -> the complex of IL20RB + IL20RA
IL34 -> CSF1R
CSF1 -> CSF1R
IL20/IL24 -> the complex of IL20RB + IL22RA1

Genes:
TNF (126953141): tumor necrosis factor isoform X1 [K03156]
TNFRSF1A (126930443): tumor necrosis factor receptor superfamily member 1A isoform X1 [K03158]
LTBR (126930441): lymphotoxin beta receptor TNFR superfamily member 3 [K03159]
CXCR1 (126932436): C-X-C chemokine receptor type 1 [K04175]
CCR1 (126948590): C-C chemokine receptor type 1 [K04176]
CCR2 (126948589): C-C chemokine receptor type 2 isoform X1 [K04177]
CCR3 (126948591): C-C chemokine receptor type 3 [K04178]
CCR4 (126948064): C-C chemokine receptor type 4 [K04179]
CCR5 (126948585): C-C chemokine receptor type 5 [K04180]
CCR6 (126952444): C-C chemokine receptor type 6 [K04181]
CCR7 (126938514): C-C chemokine receptor type 7 [K04182]
CCR8 (126949359): C-C chemokine receptor type 8 [K04183]
CCR9 (126947605): C-C chemokine receptor type 9 [K04184]
CCR10 (126938591): C-C chemokine receptor type 10 [K04185]
ACKR4 (126948152): atypical chemokine receptor 4 [K04186]
CXCR3 (126946237): C-X-C chemokine receptor type 3 [K04188]
CXCR4 (126932241): C-X-C chemokine receptor type 4 isoform X1 [K04189]
CXCR5 (126936056): C-X-C chemokine receptor type 5 isoform X1 [K04190]
CX3CR1 (126947591): CX3C chemokine receptor 1 [K04192]
XCR1 (126948594): XC chemokine receptor 1 [K04193]
ACKR3 (126932613): C-X-C chemokine receptor type 7 (atypical chemokine receptor 3) [K04304]
TNFSF10 (126948360): tumor necrosis factor ligand superfamily member 10 [K04721]
TNFRSF10A (126961267): tumor necrosis factor receptor superfamily member 10A isoform X1 [K04722]
TNFRSF10B (126961271): tumor necrosis factor receptor superfamily member 10B isoform X1 [K04722]
CXCR2 (126932434): C-X-C chemokine receptor type 2 [K05050]
IL6R (126934004): interleukin-6 receptor subunit alpha isoform X1 [K05055]
IL6ST (126957544): interleukin-6 receptor subunit beta isoform X1 [K05060]
IL2RA (126962923): interleukin-2 receptor subunit alpha [K05068]
IL2RB (126963717): interleukin-2 receptor subunit beta isoform X1 [K05069]
IL2RG (126946182): cytokine receptor common subunit gamma isoform X1 [K05070]
CSF1R (126956584): macrophage colony-stimulating factor 1 receptor [K05090; EC 2.7.10.1]
IL10RA (126936047): interleukin-10 receptor subunit alpha [K05134]
IL10RB (126951667): interleukin-10 receptor subunit beta isoform X1 [K05135]
IL20RA (126952037): interleukin 20 receptor alpha [K05136]
IL20RB (126948153): interleukin 20 receptor beta [K05137]
IL22RA1 (126955109): interleukin 22 receptor alpha 1 [K05138]
TNFRSF1B (126953149): tumor necrosis factor receptor superfamily member 1B isoform X1 [K05141]
TNFRSF14 (126961182): tumor necrosis factor receptor superfamily member 14 [K05152]
IL18R1 (126933512): interleukin-18 receptor 1 isoform X1 [K05173]
IL18RAP (126933630): interleukin-18 receptor accessory protein [K05174]
IL6 (126950025): interleukin-6 isoform X1 [K05405]
PF4V1 (126954916): platelet factor 4 variant isoform X1 [K05407]
126954918: platelet factor 4 isoform X1 [K05407]
126939308: C-C motif chemokine 3-like 1 isoform X1 [K05408]
126939310: C-C motif chemokine 3-like 1 [K05408]
126939314: C-C motif chemokine 3 isoform X1 [K05408]
CXCL9 (126954874): C-X-C motif chemokine 9 [K05416]
IL2 (126955754): interleukin-2 [K05429]
IL10 (126949419): interleukin-10 isoform X1 [K05443]
IL19 (126949393): interleukin-19 isoform X1 [K05444]
CSF1 (126929640): macrophage colony-stimulating factor 1 [K05453]
LTA (126953146): lymphotoxin-alpha [K05468]
TNFSF14 (126942763): tumor necrosis factor ligand superfamily member 14 [K05477]
IL18 (126935802): interleukin-18 isoform X1 [K05482]
IL37 (126933367): interleukin-37 [K05485]
CXCL2 (126954905): C-X-C motif chemokine 2 [K05505]
126954911: growth-regulated alpha protein-like [K05505]
CXCL1 (126954917): growth-regulated alpha protein [K05505]
126955314: growth-regulated alpha protein-like [K05505]
126954434: C-X-C motif chemokine 5-like [K05506]
126954435: C-X-C motif chemokine 5-like [K05506]
126954442: C-X-C motif chemokine 5-like [K05506]
CXCL6 (126954915): C-X-C motif chemokine 6 [K05506]
126950896: lymphotactin-like [K05507]
126950917: lymphotactin [K05507]
CX3CL1 (126943862): fractalkine isoform X1 [K05508]
CCL7 (126939581): C-C motif chemokine 7 [K05509]
CCL15 (126938394): C-C motif chemokine 15 [K05511]
126938396: C-C motif chemokine 23 [K05511]
CCL19 (126937435): C-C motif chemokine 19 [K05512]
CCL28 (126956499): C-C motif chemokine 28 isoform X1 [K05513]
CCL1 (126938845): C-C motif chemokine 1 [K05514]
PPBP (126954914): platelet basic protein [K10029]
CXCL8 (126954919): interleukin-8 [K10030]
126962810: stromal cell-derived factor 1 isoform X1 [K10031]
CXCL13 (126954875): C-X-C motif chemokine 13 [K10032]
CXCL14 (126956040): C-X-C motif chemokine 14 [K10033]
CCL5 (126939528): C-C motif chemokine 5 [K12499]
CXCL10 (126954877): C-X-C motif chemokine 10 [K12671]
CXCL11 (126954878): C-X-C motif chemokine 11 isoform X1 [K12672]
126939009: C-C motif chemokine 4-like [K12964]
126939010: C-C motif chemokine 4 [K12964]
126939311: C-C motif chemokine 4-like [K12964]
126939312: C-C motif chemokine 4-like [K12964]
126939313: C-C motif chemokine 4-like [K12964]
CCL25 (126942834): C-C motif chemokine 25 isoform X1 [K13072]
CCL2 (126939582): C-C motif chemokine 2 [K14624]
CCL20 (126932879): C-C motif chemokine 20 isoform X1 [K14625]
CCL21 (126937427): C-C motif chemokine 21 [K16062]
CCL13 (126939585): C-C motif chemokine 13 [K16595]
CCL8 (126939583): C-C motif chemokine 8 [K16596]
CCL11 (126939586): eotaxin [K16597]
CCL27 (126937432): C-C motif chemokine 27 [K16598]
126937437: uncharacterized protein LOC126937437 isoform X1 [K16598]
CCL17 (126943909): C-C motif chemokine 17 [K21083]
CCL14 (126938395): LOW QUALITY PROTEIN: C-C motif chemokine 14 [K21092]
CCL16 (126938393): C-C motif chemokine 16 [K21093]
CCL18 (126939301): C-C motif chemokine 18 [K21094]
CCL22 (126943907): C-C motif chemokine 22 [K21095]
CCL26 (126950431): C-C motif chemokine 26 [K21096]
CCL24 (126950429): C-C motif chemokine 24 [K21097]
IL34 (126943761): interleukin-34 [K22633]
IL20 (126951020): interleukin-20 isoform X1 [K22667]
IL24 (126949377): interleukin-24 [K22668]
126961282: tumor necrosis factor receptor superfamily member 10B-like [K22701]
126961275: LOW QUALITY PROTEIN: tumor necrosis factor receptor superfamily member 10D-like [K22702]
126961279: tumor necrosis factor receptor superfamily member 10D-like [K22702]
